EMBL GEMs Polaribacter vadi LPB0003: Tyrosine, Tryptophan, and Phenylalanine Metabolism
Organism: Polaribacter vadi LPB0003
19 reactions and 19 genes.
The model file names no subsystems; reactions are grouped by the subsystem or pathway that their identifiers have in BiGG, VMH, KEGG or MetaCyc, so a group may be only a fragment of its pathway.

1. 3-deoxy-D-arabino-heptulosonate 7-phosphate synthetase (DDPA), EC 2.5.1.54
   D-Erythrose 4-phosphate + H2O + Phosphoenolpyruvate → 2-Dehydro-3-deoxy-D-arabino-heptonate 7-phosphate + Phosphate  (cytosol)
   Genes: WP_065320458.1

2. 3-dehydroquinate synthase (DHQS), EC 4.2.3.4
   2-Dehydro-3-deoxy-D-arabino-heptonate 7-phosphate → 3-Dehydroquinate + Phosphate  (cytosol)
   Genes: WP_065318264.1 or WP_065318394.1

3. 3-dehydroquinate dehydratase, irreversible (DHQTi), EC 4.2.1.10
   3-Dehydroquinate → 3-Dehydroshikimate + H2O  (cytosol)
   Genes: WP_065318132.1

4. Shikimate dehydrogenase (SHK3Dr), EC 1.1.1.282
   3-Dehydroshikimate + H+ + NADPH ⇌ NADP+ + Shikimate  (cytosol)
   Genes: WP_083265136.1

5. Shikimate kinase (SHKK), EC 2.7.1.71
   ATP + Shikimate → ADP + H+ + Shikimate 5-phosphate  (cytosol)
   Genes: WP_065318394.1

6. 3-phosphoshikimate 1-carboxyvinyltransferase (PSCVT), EC 2.5.1.19
   Phosphoenolpyruvate + Shikimate 5-phosphate ⇌ 5-O-(1-Carboxyvinyl)-3-phosphoshikimate + Phosphate  (cytosol)
   Genes: WP_065320059.1

7. Chorismate synthase (CHORS), EC 4.2.3.5
   5-O-(1-Carboxyvinyl)-3-phosphoshikimate → Chorismate + Phosphate  (cytosol)
   Genes: WP_065318958.1

8. Anthranilate synthase (ANS), EC 4.1.3.27
   Chorismate + L-Glutamine → Anthranilate + L-Glutamate + H+ + Pyruvate  (cytosol)
   Genes: WP_065320298.1 or WP_065320300.1 or (WP_065320298.1 and WP_065320299.1)

9. Anthranilate phosphoribosyltransferase (ANPRT), EC 2.4.2.18
   Anthranilate + 5-Phospho-alpha-D-ribose 1-diphosphate → Diphosphate + N-(5-Phospho-D-ribosyl)anthranilate  (cytosol)
   Genes: WP_065320298.1 or WP_065320300.1

10. Phosphoribosylanthranilate isomerase (irreversible) (PRAIi), EC 5.3.1.24
   N-(5-Phospho-D-ribosyl)anthranilate → 1-(2-Carboxyphenylamino)-1-deoxy-D-ribulose 5-phosphate  (cytosol)
   Genes: WP_065320532.1

11. Indole-3-glycerol-phosphate synthase (IGPS), EC 4.1.1.48
   1-(2-Carboxyphenylamino)-1-deoxy-D-ribulose 5-phosphate + H+ → C'-(3-Indolyl)-glycerol 3-phosphate + CO2 + H2O  (cytosol)
   Genes: WP_065320302.1 or WP_065320532.1

12. Tryptophan synthase (indoleglycerol phosphate) (TRPS1), EC 4.2.1.20
   C'-(3-Indolyl)-glycerol 3-phosphate + L-Serine → Glyceraldehyde 3-phosphate + H2O + L-Tryptophan  (cytosol)
   Genes: WP_065320304.1 or (WP_065320303.1 and WP_065320304.1)

13. Tryptophan synthase (indoleglycerol phosphate) (TRPS3), EC 4.2.1.20
   C'-(3-Indolyl)-glycerol 3-phosphate → Glyceraldehyde 3-phosphate + Indole  (cytosol)
   Genes: WP_065320304.1

14. Tryptophan synthase (indole) (TRPS2), EC 4.2.1.20
   Indole + L-Serine → H2O + L-Tryptophan  (cytosol)
   Genes: WP_065320303.1

15. Phenylalanine transaminase (PHETA1), EC 2.6.1.9
   2-Oxoglutarate + L-Phenylalanine ⇌ L-Glutamate + Phenylpyruvate  (cytosol)
   Genes: WP_065319099.1 or WP_065320460.1 or WP_065320538.1

16. Tyrosine transaminase (TYRTA), EC 2.6.1.1, 2.6.1.5, 2.6.1.57
   2-Oxoglutarate + L-Tyrosine ⇌ 3-(4-Hydroxyphenyl)pyruvate + L-Glutamate  (cytosol)
   Genes: WP_065319099.1 or WP_065320460.1 or WP_065320538.1

17. Chorismate mutase (CHORM), EC 5.4.99.5
   Chorismate → Prephenate  (cytosol)
   Genes: WP_065320458.1 or WP_065320461.1

18. Prephenate dehydrogenase (PPND), EC 1.3.1.12
   NAD+ + Prephenate → 3-(4-Hydroxyphenyl)pyruvate + CO2 + NADH  (cytosol)
   Genes: WP_065320459.1

19. Prephenate dehydratase (PPNDH), EC 4.2.1.91
   H+ + Prephenate → CO2 + H2O + Phenylpyruvate  (cytosol)
   Genes: WP_065320461.1

Genes: WP_065320298.1, WP_065320300.1, WP_065320299.1, WP_065320458.1, WP_065320461.1, WP_065318958.1, WP_065318264.1, WP_065318394.1, WP_065318132.1, WP_065320302.1, WP_065320532.1, WP_065319099.1, WP_065320460.1, WP_065320538.1, WP_065320459.1, WP_065320059.1, WP_083265136.1, WP_065320304.1, WP_065320303.1